Osmoregulated periplasmic glucan (OPG) biosynthesis in Affinibrenneria salicis

Class: Glycan metabolism. Proteins placed by automatic annotation (unreviewed entries).

Other members. Genes: mdoG (FJU30_08030, A0A5J5G3T2), mdoH (FJU30_08035, A0A5J5G4Q1)
